# Porphyrin metabolism - Monopterus albus (swamp eel)
KEGG pathway malb00860
Organism: Monopterus albus (swamp eel) (Eukaryotes > Animals > Fishes > other Teleostei)
Derived from the reference map by orthology, which does not show that the pathway is active here.
Class: Metabolism > Metabolism of cofactors and vitamins

Porphyrins are a group of chemical compounds with the backbone ring structure consisting of four linked pyrrole units. Metal complexes of porphyrins, as well as those of corrinoids with the one-carbon shorter ring structure, play important biological roles. They include iron-containing heme, magnesium-containing chlorophyll, nickel-containing coenzyme F430 and cobalt-containing cobamide (such as vitamin B12 coenzyme) as shown in this map.

Heme biosynthesis, animals and fungi, glycine => heme (module M00868, complete in this genome)
Step 1: Glycine => 5-Aminolevulinate. Succinyl-CoA + Glycine <=> 5-Aminolevulinate + CoA + CO2 (R00830, EC 2.3.1.37). Catalysed by 5-aminolevulinate synthase: alas1 (109951199), alas2 (109970588).
Step 2: 5-Aminolevulinate => Porphobilinogen. 2 5-Aminolevulinate <=> Porphobilinogen + 2 H2O (R00036, EC 4.2.1.24). Catalysed by porphobilinogen synthase: alad (109968680).
Step 3: Porphobilinogen => Hydroxymethylbilane. 4 Porphobilinogen + H2O <=> Hydroxymethylbilane + 4 Ammonia (R00084, EC 2.5.1.61). Catalysed by hydroxymethylbilane synthase: hmbs (109972103).
Step 4: Hydroxymethylbilane => Uroporphyrinogen III. Hydroxymethylbilane <=> Uroporphyrinogen III + H2O (R03165, EC 4.2.1.75). Catalysed by uroporphyrinogen-III synthase: uros (109962977).
Step 5: Uroporphyrinogen III => Coproporphyrinogen III. Uroporphyrinogen III <=> Coproporphyrinogen III + 4 CO2 (R03197, EC 4.1.1.37). Catalysed by uroporphyrinogen decarboxylase: urod (109962685).
Step 6: Coproporphyrinogen III => Protoporphyrinogen IX. Coproporphyrinogen III + Oxygen <=> Protoporphyrinogen IX + 2 CO2 + 2 H2O (R03220, EC 1.3.3.3). Catalysed by coproporphyrinogen III oxidase: cpox (109958234).
Step 7: Protoporphyrinogen IX => Protoporphyrin. Protoporphyrinogen IX + 3 Oxygen <=> Protoporphyrin + 3 Hydrogen peroxide (R03222, EC 1.3.3.4). Catalysed by protoporphyrinogen/coproporphyrinogen III oxidase: ppox (109972055).
Step 8: Protoporphyrin => Heme. Protoporphyrin + Fe2+ <=> Heme + 2 H+ (R00310, EC 4.98.1.1). Catalysed by protoporphyrin/coproporphyrin ferrochelatase: fech (109960703).

Heme biosynthesis, bacteria, glutamyl-tRNA => coproporphyrin III => heme (module M00926, partly present)
Step 1: L-Glutamyl-tRNA(Glu) => (S)-4-Amino-5-oxopentanoate. Reaction R04109. No gene is listed for this step.
Step 2: (S)-4-Amino-5-oxopentanoate => 5-Aminolevulinate. Reaction R02272. No gene is listed for this step.
Step 3: 5-Aminolevulinate => Porphobilinogen. Reaction R00036 (alad), as in step 2 of module M00868.
Step 4: Porphobilinogen => Hydroxymethylbilane. Reaction R00084 (hmbs), as in step 3 of module M00868.
Step 5: Hydroxymethylbilane => Uroporphyrinogen III. Reaction R03165 (uros), as in step 4 of module M00868.
Step 6: Uroporphyrinogen III => Coproporphyrinogen III. Reaction R03197 (urod), as in step 5 of module M00868.
Step 7: Coproporphyrinogen III => Coproporphyrin III. Coproporphyrinogen III + 3 Oxygen <=> Coproporphyrin III + 3 Hydrogen peroxide (R04178, EC 1.3.3.15). Catalysed by protoporphyrinogen/coproporphyrinogen III oxidase: ppox.
Step 8: Coproporphyrin III => Fe-coproporphyrin III. Fe-coproporphyrin III + 2 H+ <=> Coproporphyrin III + Fe2+ (R11329, EC 4.99.1.9). Catalysed by protoporphyrin/coproporphyrin ferrochelatase: fech.
Step 9: Fe-coproporphyrin III => Heme. Reaction R11522. No gene is listed for this step.

Further reactions
L-Glutamate => L-Glutamyl-tRNA(Glu). tRNA(Glu) + L-Glutamate + ATP <=> L-Glutamyl-tRNA(Glu) + Diphosphate + AMP (R05578, EC 6.1.1.17). Catalysed by glutamyl-tRNA synthetase: ears2 (109953236); bifunctional glutamyl/prolyl-tRNA synthetase: eprs1 (109955847).
Cob(II)yrinate a,c diamide => Adenosyl cobyrinate a,c diamide. 2 ATP + 2 Cob(II)yrinate a,c diamide + [Reduced NADPH---hemoprotein reductase] <=> 2 Triphosphate + 2 Adenosyl cobyrinate a,c diamide + [Oxidized NADPH---hemoprotein reductase] (R12184, EC 2.5.1.17). Catalysed by cob(I)alamin adenosyltransferase: mmab (109956959).
Cob(I)yrinate a,c diamide => Adenosyl cobyrinate a,c diamide. Cob(I)yrinate a,c diamide + ATP <=> Adenosyl cobyrinate a,c diamide + Triphosphate (R05220, EC 2.5.1.17). Catalysed by cob(I)alamin adenosyltransferase: mmab.
Uroporphyrinogen I => Coproporphyrinogen I. Uroporphyrinogen I <=> Coproporphyrinogen I + 4 CO2 (R04972, EC 4.1.1.37). Catalysed by uroporphyrinogen decarboxylase: urod.
Heme <=> Biliverdin + Fe2+. Heme + 3 [Reduced NADPH---hemoprotein reductase] + 3 Oxygen <=> Biliverdin + CO + Fe2+ + 3 [Oxidized NADPH---hemoprotein reductase] + 3 H2O (R00311, EC 1.14.14.18). Catalysed by heme oxygenase 1: hmox1b (109958416), hmox1a (109973494); heme oxygenase 2: hmox2b (109972913).
Fe2+ => Fe3+. Oxygen + 4 Fe2+ + 4 H+ <=> 4 Fe3+ + 2 H2O (R00078, EC 1.16.3.1). Catalysed by ferritin heavy chain: 109951442, 109951443, 109953321, 109953322, 109953323, 109963644, fth1a (109963945); ceruloplasmin: cp (109969877); hephaestin: hephl1b (109959243); frataxin: fxn (109959746).
Biliverdin => Bilirubin. Bilirubin + NAD+ <=> Biliverdin + NADH + H+ (R02391, EC 1.3.1.24). Catalysed by biliverdin reductase: blvra (109971399); biliverdin reductase / flavin reductase: blvrb (109963258).
Bilirubin => Bilirubin beta-diglucuronide. 2 UDP-glucuronate + Bilirubin <=> 2 UDP + Bilirubin beta-diglucuronide (R02389, EC 2.4.1.17). Catalysed by glucuronosyltransferase: 109953144, 109953145, 109957118, 109957119, 109971896, 109971897, 109971912, 109973125, 109974057.
Bilirubin beta-diglucuronide => D-Urobilinogen. Bilirubin beta-diglucuronide + 2 H2O + 3 Reduced acceptor <=> D-Urobilinogen + 2 D-Glucuronate + 3 Acceptor (R04979, EC 3.2.1.31). Catalysed by beta-glucuronidase: gusb (109960474).
Biliverdin => Bilirubin. Bilirubin + NADP+ <=> Biliverdin + NADPH + H+ (R02393, EC 1.3.1.24). Catalysed by biliverdin reductase: blvra; biliverdin reductase / flavin reductase: blvrb.
Heme => Cytochrome c. Cytochrome c <=> Apocytochrome c + Heme (R02480, EC 4.4.1.17). Catalysed by cytochrome c heme-lyase: hccsb (109965559).
Heme => Heme O. Heme + H2O + trans,trans-Farnesyl diphosphate <=> Heme O + Diphosphate (R07411, EC 2.5.1.141). Catalysed by heme o synthase: cox10 (109967949).
Heme O => Heme A. Heme O + H2O + 2 Acceptor <=> Heme A + 2 Reduced acceptor (R07412, EC 1.17.99.9). Catalysed by heme a synthase: cox15 (109961163).
Cob(I)alamin => Cobamide coenzyme. ATP + Cob(I)alamin <=> Triphosphate + Cobamide coenzyme (R01492, EC 2.5.1.17). Catalysed by cob(I)alamin adenosyltransferase: mmab.
Cobinamide => Adenosyl cobinamide. ATP + Cobinamide <=> Triphosphate + Adenosyl cobinamide (R07268, EC 2.5.1.17). Catalysed by cob(I)alamin adenosyltransferase: mmab.

Modules complete in this genome
Heme biosynthesis, animals and fungi, glycine => heme (M00868)
